Organism: Oryza sativa ssp. japonica
Source: MapMan bin assignment (PLAZA 5.0)

Genes assigned to this bin (1):
- LOC4352529 (prefoldin subunit 3)

MapMan bin: Cytoskeleton organisation > actin and tubulin folding > Prefoldin co-chaperone complex > component PFD3
Identifier: 20.3.2.3
Parent bin: Cytoskeleton organisation > actin and tubulin folding > Prefoldin co-chaperone complex
